Organism: Lutispora thermophila DSM 19022. Proteins placed by automatic annotation (unreviewed entries).

Other members. Genes: SAMN02745176_01067 (A0A1M6D8I2)

Pathway: menaquinone biosynthesis (quinol/quinone metabolism) in Lutispora thermophila DSM 19022.
